# Protein modification > phosphorylation > protein kinase (NAK)

Organism: Triticum aestivum
Source: MapMan bin assignment (PLAZA 5.0)

Genes assigned to this bin (12):
- LOC123103341 (serine/threonine-protein kinase 16)
- LOC123103409 (AP2-associated protein kinase 1)
- LOC123103621 (probable serine/threonine-protein kinase DDB_G0291350)
- LOC123111535 (serine/threonine-protein kinase 16)
- LOC123111604 (AP2-associated protein kinase 1)
- LOC123111834 (serine/threonine-protein kinase 16)
- LOC123120797 (serine/threonine-protein kinase 16)
- LOC123120972 (AP2-associated protein kinase 1)
- LOC123121395 (serine/threonine-protein kinase 16)
- LOC123127498 (probable serine/threonine-protein kinase DDB_G0276461)
- LOC123137156 (probable serine/threonine-protein kinase DDB_G0276461)
- LOC123144661 (probable serine/threonine-protein kinase DDB_G0276461)

Identifier: 18.4.13
Parent bin: Protein modification > phosphorylation
